# Cell cycle organisation > DNA replication > initiation > MCM8-9 auxiliary complex > component MCM9

Organism: Eragrostis curvula
Source: MapMan bin assignment (PLAZA 5.0)

Genes assigned to this bin (1):
- EJB05_45664

Identifier: 13.2.2.2.2
Parent bin: Cell cycle organisation > DNA replication > initiation > MCM8-9 auxiliary complex
